# Protein homeostasis > proteolysis > metallopeptidase activities > M48 families > zinc metalloprotease (OMA1)

Organism: Solanum lycopersicum
Source: MapMan bin assignment (PLAZA 5.0)

Genes assigned to this bin (1):
- Solyc03g007000.4

Identifier: 19.4.5.5.3
Parent bin: Protein homeostasis > proteolysis > metallopeptidase activities > M48 families
